# Thiamine metabolism - Zingiber officinale (ginger)
KEGG pathway zof00730
Organism: Zingiber officinale (ginger) (Eukaryotes > Plants > Monocots > Ginger family)
The steps and any description are KEGG's general ones. This genome's genes are matched to them by orthology.
Class: Metabolism > Metabolism of cofactors and vitamins

Thiamine salvage pathway, HMP/HET => TMP (module M00899, complete in this genome):
Step 1: 5-(2-Hydroxyethyl)-4-methylthiazole => 4-Methyl-5-(2-phosphooxyethyl)thiazole. ATP + 5-(2-Hydroxyethyl)-4-methylthiazole <=> ADP + 4-Methyl-5-(2-phosphooxyethyl)thiazole (R04448, EC 2.7.1.50). Catalysed by hydroxyethylthiazole kinase: 121976580, 121971084.
Step 2: New starting compound: 4-Amino-5-hydroxymethyl-2-methylpyrimidine => 4-Amino-2-methyl-5-(phosphooxymethyl)pyrimidine. ATP + 4-Amino-5-hydroxymethyl-2-methylpyrimidine <=> ADP + 4-Amino-2-methyl-5-(phosphooxymethyl)pyrimidine (R03471, EC 2.7.1.49). Catalysed by hydroxymethylpyrimidine kinase / phosphomethylpyrimidine kinase / thiamine-phosphate diphosphorylase: 122020767, 122024293.
Step 3: 4-Amino-2-methyl-5-(phosphooxymethyl)pyrimidine => 4-Amino-5-hydroxymethyl-2-methylpyrimidine diphosphate. ATP + 4-Amino-2-methyl-5-(phosphooxymethyl)pyrimidine <=> ADP + 4-Amino-5-hydroxymethyl-2-methylpyrimidine diphosphate (R04509, EC 2.7.4.7). Catalysed by hydroxymethylpyrimidine kinase / phosphomethylpyrimidine kinase / thiamine-phosphate diphosphorylase: 122020767, 122024293.
Step 4: 4-Amino-5-hydroxymethyl-2-methylpyrimidine diphosphate + 4-Methyl-5-(2-phosphooxyethyl)thiazole => Thiamin monophosphate. 4-Amino-5-hydroxymethyl-2-methylpyrimidine diphosphate + 4-Methyl-5-(2-phosphooxyethyl)thiazole <=> Diphosphate + Thiamin monophosphate (R03223, EC 2.5.1.3). Catalysed by hydroxymethylpyrimidine kinase / phosphomethylpyrimidine kinase / thiamine-phosphate diphosphorylase: 122020767, 122024293.

Thiamine biosynthesis, plants, AIR (+ NAD+) => TMP/thiamine/TPP (module M00897, partly present):
Step 1: Glycine + NAD+ => ADP-5-ethyl-4-methylthiazole-2-carboxylate. NAD+ + Glycine + [Protein]-L-cysteine <=> ADP-5-ethyl-4-methylthiazole-2-carboxylate + Nicotinamide + [Protein]-dehydroalanine + 3 H2O (R10685, EC 2.4.2.60). Catalysed by cysteine-dependent adenosine diphosphate thiazole synthase: 122025718, 121967276, 122021558, 122052496.
Step 2: ADP-5-ethyl-4-methylthiazole-2-carboxylate => 2-(2-Carboxy-4-methylthiazol-5-yl)ethyl phosphate. Reaction R10711. No gene is listed for this step.
Step 3: New starting compound: Aminoimidazole ribotide => 4-Amino-2-methyl-5-(phosphooxymethyl)pyrimidine. Reaction R03472. No gene is listed for this step.
Step 4: 4-Amino-2-methyl-5-(phosphooxymethyl)pyrimidine => 4-Amino-5-hydroxymethyl-2-methylpyrimidine diphosphate. Reaction R04509 (122020767, 122024293), as in step 3 of module M00899.
Step 5: 4-Amino-5-hydroxymethyl-2-methylpyrimidine diphosphate + 2-(2-Carboxy-4-methylthiazol-5-yl)ethyl phosphate => Thiamin monophosphate. 4-Amino-5-hydroxymethyl-2-methylpyrimidine diphosphate + 2-(2-Carboxy-4-methylthiazol-5-yl)ethyl phosphate <=> Thiamin monophosphate + Diphosphate + CO2 (R10712, EC 2.5.1.3). Catalysed by hydroxymethylpyrimidine kinase / phosphomethylpyrimidine kinase / thiamine-phosphate diphosphorylase: 122020767, 122024293.
Step 6: Thiamin monophosphate => Thiamine. Thiamin monophosphate + H2O <=> Thiamine + Orthophosphate (R02135, EC 3.1.3.100). Catalysed by ribosome biogenesis GTPase / thiamine phosphate phosphatase: 122006623, 122002370; thiamine phosphate phosphatase / amino-HMP aminohydrolase: 122056395, 121977876, 121972850, 122025077.
Step 7: Thiamine => Thiamin diphosphate. ATP + Thiamine <=> AMP + Thiamin diphosphate (R00619, EC 2.7.6.2). Catalysed by thiamine pyrophosphokinase: 122019494, 122020848, 122053129, 122023805, 122024531.

Further reactions:
  Thiamin diphosphate => Thiamin monophosphate. Thiamin diphosphate + H2O <=> Thiamin monophosphate + Orthophosphate (R00615, EC 3.6.1.15, 3.6.1.-). Catalysed by nucleoside-triphosphatase: 121981426, 122009187; ribosome biogenesis GTPase / thiamine phosphate phosphatase: 122006623, 122002370.
  Thiamin diphosphate => Thiamin triphosphate. Thiamin diphosphate + ADP <=> Thiamin triphosphate + AMP (R11319, EC 2.7.4.3). Catalysed by adenylate kinase: 121988375, 122005015, 122043113, 122045288, 121992196, 122047620, 121980278, 121996137, 122048988, 122010402, 121967827, 121997281, 121984190, 122021015, 122000726, 122053048, 122016952, 122024665, 122040762.
  4-Amino-5-aminomethyl-2-methylpyrimidine => 4-Amino-5-hydroxymethyl-2-methylpyrimidine. 4-Amino-5-aminomethyl-2-methylpyrimidine + H2O <=> 4-Amino-5-hydroxymethyl-2-methylpyrimidine + Ammonia (R09993, EC 3.5.99.-). Catalysed by thiamine phosphate phosphatase / amino-HMP aminohydrolase: 122056395, 121977876, 121972850, 122025077.
  D-Glyceraldehyde 3-phosphate + Pyruvate => 1-Deoxy-D-xylulose 5-phosphate. Pyruvate + D-Glyceraldehyde 3-phosphate <=> 1-Deoxy-D-xylulose 5-phosphate + CO2 (R05636, EC 2.2.1.7). Catalysed by 1-deoxy-D-xylulose-5-phosphate synthase: 122056369, 121988496, 121989456, 122005842, 122045132, 122007218, 122007928, 121979243, 121979370, 121979372, 121979373, 121997372, 122051277, 122051838, 121984002, 121984003, 121984004, 121998401, 121998402, 122014226, 122001545, 122055809, 122002966, 122040603.
  [Enzyme]-cysteine + L-Cysteine => [Enzyme]-S-sulfanylcysteine. [Enzyme]-cysteine + L-Cysteine <=> [Enzyme]-S-sulfanylcysteine + L-Alanine (R07460, EC 2.8.1.7). Catalysed by cysteine desulfurase: 122027475, 122029569.

Compounds on the reference map, across all species:
NAD+; Pyridoxal phosphate; Pyruvate; Glycine; Thiamin diphosphate; L-Tyrosine; L-Cysteine; D-Glyceraldehyde 3-phosphate; Thiamine; Thiamin monophosphate; 4-Amino-5-hydroxymethyl-2-methylpyrimidine; Thiamine acetic acid; Thiamin triphosphate; Aminoimidazole ribotide; 5-(2-Hydroxyethyl)-4-methylthiazole; 4-Methyl-5-(2-phosphooxyethyl)thiazole; 4-Amino-2-methyl-5-(phosphooxymethyl)pyrimidine; 4-Amino-5-hydroxymethyl-2-methylpyrimidine diphosphate; Thiamine aldehyde; 1-Deoxy-D-xylulose 5-phosphate; Iminoglycine; Sulfur-carrier protein; [Enzyme]-cysteine; [Enzyme]-S-sulfanylcysteine; Adenylyl-[sulfur-carrier protein]; Thiocarboxy-[sulfur-carrier protein]; N-Formyl-4-amino-5-aminomethyl-2-methylpyrimidine; 2-[(2R,5Z)-2-Carboxy-4-methylthiazol-5(2H)-ylidene]ethyl phosphate; 2-(2-Carboxy-4-methylthiazol-5-yl)ethyl phosphate; 4-Amino-5-aminomethyl-2-methylpyrimidine; ADP-5-ethyl-4-methylthiazole-2-carboxylate

Modules complete in this genome:
  Thiamine salvage pathway, HMP/HET => TMP (M00899)

Related pathways:
  Glycolysis / Gluconeogenesis; Purine metabolism; Glycine, serine and threonine metabolism; Cysteine and methionine metabolism; Phenylalanine, tyrosine and tryptophan biosynthesis; Vitamin B6 metabolism
